EMBL GEMs Roseovarius albus CECT 7450: Glycerophospholipid metabolism
Organism: Roseovarius albus CECT 7450
109 reactions and 19 genes.
The model file names no subsystems; reactions are grouped by the subsystem or pathway that their identifiers have in BiGG, VMH, KEGG or MetaCyc, so a group may be only a fragment of its pathway.

reaction | equation | compartment | EC | gene rule | PMID
Acyl-(acyl carrier protein):phosphate acyltransferase (C12:0) | Dodecanoyl-ACP (n-C12:0ACP) + H+ + Phosphate → Acyl carrier protein + Dodecanoly-phosphate (n-C12:0) | cytosol | - | WP_085804044.1 or (WP_085804044.1 and WP_085805760.1) | -
Acyl-phosphate:glycerol-3-phosphate acyltransferase (C12:0) | Dodecanoly-phosphate (n-C12:0) + Glycerol 3-phosphate → 1-dodecanoyl-sn-glycerol 3-phosphate + H+ + Phosphate | cytosol | - | WP_085804335.1 | -
1-tetradecanoyl-sn-glycerol 3-phosphate O-acyltransferase (n-C12:0) | 1-dodecanoyl-sn-glycerol 3-phosphate + Dodecanoyl-ACP (n-C12:0ACP) → Acyl carrier protein + 1,2-didodecanoyl-sn-glycerol 3-phosphate | cytosol | 2.3.1.51 | WP_085805349.1 | -
CDP-diacylglycerol synthetase (n-C12:0) | CTP + H+ + 1,2-didodecanoyl-sn-glycerol 3-phosphate → CDP-1,2-didodecanoylglycerol + Diphosphate | cytosol | 2.7.7.41 | WP_085804194.1 or WP_085805200.1 | -
Phosphatidylglycerol synthase (n-C12:0) | CDP-1,2-didodecanoylglycerol + Glycerol 3-phosphate → CMP + H+ + Phosphatidylglycerophosphate (didodecanoyl, n-C12:0) | cytosol | 2.7.8.5 | WP_085807545.1 | -
Phosphatidylglycerol phosphate phosphatase (n-C14:0) | H2O + Phosphatidylglycerophosphate (didodecanoyl, n-C12:0) → Phosphatidylglycerol (didodecanoyl, n-C12:0) + Phosphate | cytosol | 3.1.3.27 | WP_085805303.1 | -
Acyl-(acyl carrier protein):phosphate acyltransferase (C14:0) | H+ + Myristoyl-ACP (n-C14:0ACP) + Phosphate → Acyl carrier protein + Tetradecanoyl-phosphate (n-C14:0) | cytosol | - | WP_085804044.1 or (WP_085804044.1 and WP_085805760.1) | -
Acyl-phosphate:glycerol-3-phosphate acyltransferase (C14:0) | Glycerol 3-phosphate + Tetradecanoyl-phosphate (n-C14:0) → 1-tetradecanoyl-sn-glycerol 3-phosphate + H+ + Phosphate | cytosol | - | WP_085804335.1 | -
1-tetradecanoyl-sn-glycerol 3-phosphate O-acyltransferase (n-C14:0) | 1-tetradecanoyl-sn-glycerol 3-phosphate + Myristoyl-ACP (n-C14:0ACP) → Acyl carrier protein + 1,2-ditetradecanoyl-sn-glycerol 3-phosphate | cytosol | 2.3.1.51 | WP_085805349.1 | -
CDP-diacylglycerol synthetase (n-C14:0) | CTP + H+ + 1,2-ditetradecanoyl-sn-glycerol 3-phosphate → CDP-1,2-ditetradecanoylglycerol + Diphosphate | cytosol | 2.7.7.41 | WP_085804194.1 | -
Phosphatidylglycerol synthase (n-C14:0) | CDP-1,2-ditetradecanoylglycerol + Glycerol 3-phosphate → CMP + H+ + Phosphatidylglycerophosphate (ditetradecanoyl, n-C14:0) | cytosol | - | WP_085807545.1 | -
Phosphatidylglycerol phosphate phosphatase (n-C14:0) | H2O + Phosphatidylglycerophosphate (ditetradecanoyl, n-C14:0) → Phosphatidylglycerol (ditetradecanoyl, n-C14:0) + Phosphate | cytosol | - | WP_085805303.1 | -
Acyl-(acyl carrier protein):phosphate acyltransferase (C14:1) | H+ + Phosphate + Cis-tetradec-7-enoyl-[acyl-carrier protein] (n-C14:1) → Acyl carrier protein + Tetradecanoyl-phosphate (n-C14:1) | cytosol | - | WP_085804044.1 or (WP_085804044.1 and WP_085805760.1) | -
Acyl-phosphate:glycerol-3-phosphate acyltransferase (C14:1) | Glycerol 3-phosphate + Tetradecanoyl-phosphate (n-C14:1) → 1-tetradec-7-enoyl-sn-glycerol 3-phosphate + H+ + Phosphate | cytosol | - | WP_085804335.1 | -
1-tetradec-7-enoyl-sn-glycerol 3-phosphate O-acyltransferase (n-C14:1) | 1-tetradec-7-enoyl-sn-glycerol 3-phosphate + Cis-tetradec-7-enoyl-[acyl-carrier protein] (n-C14:1) → Acyl carrier protein + 1,2-ditetradec-7-enoyl-sn-glycerol 3-phosphate | cytosol | 2.3.1.51 | WP_085805349.1 | -
CDP-diacylglycerol synthetase (n-C14:1) | CTP + H+ + 1,2-ditetradec-7-enoyl-sn-glycerol 3-phosphate → CDP-1,2-ditetradec-7-enoylglycerol + Diphosphate | cytosol | 2.7.7.41 | WP_085804194.1 | -
Phosphatidylglycerol synthase (n-C14:1) | CDP-1,2-ditetradec-7-enoylglycerol + Glycerol 3-phosphate → CMP + H+ + Phosphatidylglycerophosphate (ditetradec-7-enoyl, n-C14:1) | cytosol | - | WP_085807545.1 | -
Phosphatidylglycerol phosphate phosphatase (n-C14:1) | H2O + Phosphatidylglycerophosphate (ditetradec-7-enoyl, n-C14:1) → Phosphatidylglycerol (ditetradec-7-enoyl, n-C14:1) + Phosphate | cytosol | - | WP_085805303.1 | -
Acyl-(acyl carrier protein):phosphate acyltransferase (C16:0) | H+ + Palmitoyl-ACP (n-C16:0ACP) + Phosphate → Acyl carrier protein + Hexadecanoyl-phosphate (n-C16:0) | cytosol | - | WP_085804044.1 or (WP_085804044.1 and WP_085805760.1) | -
Acyl-phosphate:glycerol-3-phosphate acyltransferase (C16:0) | Glycerol 3-phosphate + Hexadecanoyl-phosphate (n-C16:0) → 1-hexadecanoyl-sn-glycerol 3-phosphate + H+ + Phosphate | cytosol | - | WP_085804335.1 | -
1-hexadecanoyl-sn-glycerol 3-phosphate O-acyltransferase (n-C16:0) | 1-hexadecanoyl-sn-glycerol 3-phosphate + Palmitoyl-ACP (n-C16:0ACP) → Acyl carrier protein + 1,2-dihexadecanoyl-sn-glycerol 3-phosphate | cytosol | 2.3.1.51 | WP_085804805.1 or WP_085805349.1 | -
CDP-diacylglycerol synthetase (n-C16:0) | CTP + H+ + 1,2-dihexadecanoyl-sn-glycerol 3-phosphate → CDP-1,2-dihexadecanoylglycerol + Diphosphate | cytosol | 2.7.7.41 | WP_085804194.1 or WP_085805200.1 | -
Phosphatidylglycerol synthase (n-C16:0) | CDP-1,2-dihexadecanoylglycerol + Glycerol 3-phosphate → CMP + H+ + Phosphatidylglycerophosphate (dihexadecanoyl, n-C16:0) | cytosol | 2.7.8.5 | WP_085807545.1 | -
Phosphatidylglycerol phosphate phosphatase (n-C16:0) | H2O + Phosphatidylglycerophosphate (dihexadecanoyl, n-C16:0) → Phosphatidylglycerol (dihexadecanoyl, n-C16:0) + Phosphate | cytosol | 3.1.3.27 | WP_085805303.1 | -
Phosphatidylserine syntase (n-C16:0) | CDP-1,2-dihexadecanoylglycerol + L-Serine → CMP + H+ + Phosphatidylserine (dihexadecanoyl, n-C16:0) | cytosol | 2.7.8.8 | WP_085805064.1 | -
Phosphatidylserine decarboxylase (n-C16:0) | H+ + Phosphatidylserine (dihexadecanoyl, n-C16:0) → CO2 + Phosphatidylethanolamine (dihexadecanoyl, n-C16:0) | cytosol | 4.1.1.65 | - | -
Acyl-(acyl carrier protein):phosphate acyltransferase (C16:1) | H+ + Cis-hexadec-9-enoyl-[acyl-carrier protein] (n-C16:1) + Phosphate → Acyl carrier protein + Hexadecanoyl-phosphate (n-C16:1) | cytosol | - | WP_085804044.1 or (WP_085804044.1 and WP_085805760.1) | -
Acyl-phosphate:glycerol-3-phosphate acyltransferase (C16:1) | Glycerol 3-phosphate + Hexadecanoyl-phosphate (n-C16:1) → 1-hexadec-9-enoyl-sn-glycerol 3-phosphate + H+ + Phosphate | cytosol | - | WP_085804335.1 | -
1-hexadec-7-enoyl-sn-glycerol 3-phosphate O-acyltransferase (n-C16:1) | 1-hexadec-9-enoyl-sn-glycerol 3-phosphate + Cis-hexadec-9-enoyl-[acyl-carrier protein] (n-C16:1) → Acyl carrier protein + 1,2-dihexadec-9-enoyl-sn-glycerol 3-phosphate | cytosol | 2.3.1.51 | WP_085805349.1 | -
CDP-diacylglycerol synthetase (n-C16:1) | CTP + H+ + 1,2-dihexadec-9-enoyl-sn-glycerol 3-phosphate → CDP-1,2-dihexadec-9-enoylglycerol + Diphosphate | cytosol | 2.7.7.41 | WP_085804194.1 or WP_085805200.1 | -
Phosphatidylglycerol synthase (n-C16:1) | CDP-1,2-dihexadec-9-enoylglycerol + Glycerol 3-phosphate → CMP + H+ + Phosphatidylglycerophosphate (dihexadec-9-enoyl, n-C16:1) | cytosol | 2.7.8.5 | WP_085807545.1 | -
Phosphatidylglycerol phosphate phosphatase (n-C16:1) | H2O + Phosphatidylglycerophosphate (dihexadec-9-enoyl, n-C16:1) → Phosphatidylglycerol (dihexadec-9-enoyl, n-C16:1) + Phosphate | cytosol | 3.1.3.27 | WP_085805303.1 | -
Phosphatidylserine syntase (n-C16:1) | CDP-1,2-dihexadec-9-enoylglycerol + L-Serine → CMP + H+ + Phosphatidylserine (dihexadec-9-enoyl, n-C16:1) | cytosol | 2.7.8.8 | WP_085805064.1 | -
Phosphatidylserine decarboxylase (n-C16:1) | H+ + Phosphatidylserine (dihexadec-9-enoyl, n-C16:1) → CO2 + Phosphatidylethanolamine (dihexadec-9enoyl, n-C16:1) | cytosol | 4.1.1.65 | - | -
Acyl-(acyl carrier protein):phosphate acyltransferase (C18:0) | H+ + Octadecanoyl-ACP (n-C18:0ACP) + Phosphate → Acyl carrier protein + Octadecanoyl-phosphate (n-C18:0) | cytosol | - | WP_085804044.1 or (WP_085804044.1 and WP_085805760.1) | -
Acyl-phosphate:glycerol-3-phosphate acyltransferase (C18:0) | Glycerol 3-phosphate + Octadecanoyl-phosphate (n-C18:0) → 1-octadecanoyl-sn-glycerol 3-phosphate + H+ + Phosphate | cytosol | - | WP_085804335.1 | -
1-octadecanoyl-sn-glycerol 3-phosphate O-acyltransferase (n-C18:0) | 1-octadecanoyl-sn-glycerol 3-phosphate + Octadecanoyl-ACP (n-C18:0ACP) → Acyl carrier protein + 1,2-dioctadecanoyl-sn-glycerol 3-phosphate | cytosol | 2.3.1.51 | WP_085805349.1 | -
CDP-diacylglycerol synthetase (n-C18:0) | CTP + H+ + 1,2-dioctadecanoyl-sn-glycerol 3-phosphate → CDP-1,2-dioctadecanoylglycerol + Diphosphate | cytosol | 2.7.7.41 | WP_085804194.1 or WP_085805200.1 | -
Phosphatidylglycerol synthase (n-C18:0) | CDP-1,2-dioctadecanoylglycerol + Glycerol 3-phosphate → CMP + H+ + Phosphatidylglycerophosphate (dioctadecanoyl, n-C18:0) | cytosol | 2.7.8.5 | WP_085807545.1 | -
Phosphatidylglycerol phosphate phosphatase (n-C18:0) | H2O + Phosphatidylglycerophosphate (dioctadecanoyl, n-C18:0) → Phosphatidylglycerol (dioctadecanoyl, n-C18:0) + Phosphate | cytosol | 3.1.3.27 | WP_085805303.1 | -
Phosphatidylserine syntase (n-C18:0) | CDP-1,2-dioctadecanoylglycerol + L-Serine → CMP + H+ + Phosphatidylserine (dioctadecanoyl, n-C18:0) | cytosol | 2.7.8.8 | WP_085805064.1 | -
Phosphatidylserine decarboxylase (n-C18:0) | H+ + Phosphatidylserine (dioctadecanoyl, n-C18:0) → CO2 + Phosphatidylethanolamine (dioctadecanoyl, n-C18:0) | cytosol | 4.1.1.65 | - | -
Acyl-(acyl carrier protein):phosphate acyltransferase (C18:1) | H+ + Cis-octadec-11-enoyl-[acyl-carrier protein] (n-C18:1) + Phosphate → Acyl carrier protein + Octadecanoyl-phosphate (n-C18:1) | cytosol | - | WP_085804044.1 or (WP_085804044.1 and WP_085805760.1) | -
Acyl-phosphate:glycerol-3-phosphate acyltransferase (C18:1) | Glycerol 3-phosphate + Octadecanoyl-phosphate (n-C18:1) → 1-octadec-11-enoyl-sn-glycerol 3-phosphate + H+ + Phosphate | cytosol | - | WP_085804335.1 | -
1-octadec-7-enoyl-sn-glycerol 3-phosphate O-acyltransferase (n-C18:1) | 1-octadec-11-enoyl-sn-glycerol 3-phosphate + Cis-octadec-11-enoyl-[acyl-carrier protein] (n-C18:1) → Acyl carrier protein + 1,2-dioctadec-11-enoyl-sn-glycerol 3-phosphate | cytosol | 2.3.1.51 | WP_085805349.1 | -
CDP-diacylglycerol synthetase (n-C18:1) | CTP + H+ + 1,2-dioctadec-11-enoyl-sn-glycerol 3-phosphate → CDP-1,2-dioctadec-11-enoylglycerol + Diphosphate | cytosol | 2.7.7.41 | WP_085804194.1 or WP_085805200.1 | -
Phosphatidylglycerol synthase (n-C18:1) | CDP-1,2-dioctadec-11-enoylglycerol + Glycerol 3-phosphate → CMP + H+ + Phosphatidylglycerophosphate (dioctadec-11-enoyl, n-C18:1) | cytosol | 2.7.8.5 | WP_085807545.1 | -
Phosphatidylglycerol phosphate phosphatase (n-C18:1) | H2O + Phosphatidylglycerophosphate (dioctadec-11-enoyl, n-C18:1) → Phosphatidylglycerol (dioctadec-11-enoyl, n-C18:1) + Phosphate | cytosol | 3.1.3.27 | WP_085805303.1 | -
Diacylglycerol kinase (n-C16:1) | 1,2-Diacyl-sn-glycerol (dihexadec-9-enoyl, n-C16:1) + ATP → ADP + H+ + 1,2-dihexadec-9-enoyl-sn-glycerol 3-phosphate | cytosol | - | WP_085804639.1 | -
Lysophospholipase L2 (2-acylglycerophosphotidate, n-C12:0) | 2-dodecanoyl-sn-glycerol 3-phosphate + H2O → Dodecanoate (n-C12:0) + Glycerol 3-phosphate + 2 H+ | cytosol | 3.1.1.5 | WP_085804456.1 | -
2-acyl-glycerophospho-ethanolamine acyltransferase (n-C12:0) | 2-Acyl-sn-glycero-3-phosphoethanolamine (n-C12:0) + ATP + Dodecanoate (n-C12:0) → AMP + Phosphatidylethanolamine (didodecanoyl, n-C12:0) + Diphosphate | cytosol | - | WP_085804193.1 | -
Glycerol-3-phosphate acyltransferase (C12:0) | Dodecanoyl-ACP (n-C12:0ACP) + Glycerol 3-phosphate → 1-dodecanoyl-sn-glycerol 3-phosphate + Acyl carrier protein | cytosol | 2.3.1.15 | WP_085804044.1 or WP_085806352.1 | -
Glycerol-3-phosphate acyltransferase (C14:0) | Glycerol 3-phosphate + Myristoyl-ACP (n-C14:0ACP) → 1-tetradecanoyl-sn-glycerol 3-phosphate + Acyl carrier protein | cytosol | 2.3.1.15 | WP_085804044.1 | -
Glycerol-3-phosphate acyltransferase (C16:0) | Glycerol 3-phosphate + Palmitoyl-ACP (n-C16:0ACP) → 1-hexadecanoyl-sn-glycerol 3-phosphate + Acyl carrier protein | cytosol | 2.3.1.15 | WP_085804044.1 or WP_085806352.1 | -
Glycerol-3-phosphate acyltransferase (C16:1) | Glycerol 3-phosphate + Cis-hexadec-9-enoyl-[acyl-carrier protein] (n-C16:1) → 1-hexadec-9-enoyl-sn-glycerol 3-phosphate + Acyl carrier protein | cytosol | 2.3.1.15 | WP_085804044.1 or WP_085806352.1 | -
Glycerol-3-phosphate acyltransferase (C18:0) | Glycerol 3-phosphate + Octadecanoyl-ACP (n-C18:0ACP) → 1-octadecanoyl-sn-glycerol 3-phosphate + Acyl carrier protein | cytosol | 2.3.1.15 | WP_085804044.1 or WP_085806352.1 | -
Glycerol-3-phosphate acyltransferase (C18:1) | Glycerol 3-phosphate + Cis-octadec-11-enoyl-[acyl-carrier protein] (n-C18:1) → 1-octadec-11-enoyl-sn-glycerol 3-phosphate + Acyl carrier protein | cytosol | 2.3.1.15 | WP_085804044.1 or WP_085806352.1 | -
Glycerol-3-phosphate dehydrogenase (NAD) | Glycerol 3-phosphate + NAD+ ⇌ Dihydroxyacetone phosphate + H+ + NADH | cytosol | 1.1.1.94 | WP_085806969.1 | -
Lysophospholipase L2 (2-acylglycerophosphotidate, n-C14:0) | 2-tetradecanoyl-sn-glycerol 3-phosphate + H2O → Glycerol 3-phosphate + 2 H+ + Tetradecanoate (n-C14:0) | cytosol | 3.1.1.5 | WP_085804456.1 | -
2-acyl-glycerophospho-ethanolamine acyltransferase (n-C14:0) | 2-Acyl-sn-glycero-3-phosphoethanolamine (n-C14:0) + ATP + Tetradecanoate (n-C14:0) → AMP + Phosphatidylethanolamine (ditetradecanoyl, n-C14:0) + Diphosphate | cytosol | - | WP_085804193.1 | -
Lysophospholipase L2 (2-acylglycerophosphotidate, n-C14:1) | 2-tetradec-7-enoyl-sn-glycerol 3-phosphate + H2O → Glycerol 3-phosphate + 2 H+ + Tetradecenoate (n-C14:1) | cytosol | 3.1.1.5 | WP_085804456.1 | -
2-acyl-glycerophospho-ethanolamine acyltransferase (n-C14:1) | 2-Acyl-sn-glycero-3-phosphoethanolamine (n-C14:1) + ATP + Tetradecenoate (n-C14:1) → AMP + Phosphatidylethanolamine (ditetradec-7-enoyl, n-C14:1) + Diphosphate | cytosol | - | WP_085804193.1 | -
Lysophospholipase L2 (2-acylglycerophosphotidate, n-C16:0) | 2-hexadecanoyl-sn-glycerol 3-phosphate + H2O → Glycerol 3-phosphate + 2 H+ + Hexadecanoate (n-C16:0) | cytosol | 3.1.1.5 | WP_085804456.1 | -
2-acyl-glycerophospho-ethanolamine acyltransferase (n-C16:0) | 2-Acyl-sn-glycero-3-phosphoethanolamine (n-C16:0) + ATP + Hexadecanoate (n-C16:0) → AMP + Phosphatidylethanolamine (dihexadecanoyl, n-C16:0) + Diphosphate | cytosol | 2.3.1.40 | WP_085804193.1 | -
Lysophospholipase L2 (2-acylglycerophosphotidate, n-C16:1) | 2-hexadec-9-enoyl-sn-glycerol 3-phosphate + H2O → Glycerol 3-phosphate + 2 H+ + Hexadecenoate (n-C16:1) | cytosol | - | WP_085804456.1 | -
Lysophospholipase L2 (2-acylglycerophosphotidate, n-C18:0) | 2-octadecanoyl-sn-glycerol 3-phosphate + H2O → Glycerol 3-phosphate + 2 H+ + Octadecanoate (n-C18:0) | cytosol | 3.1.1.5 | WP_085804456.1 | -
2-acyl-glycerophospho-ethanolamine acyltransferase (n-C18:0) | 2-Acyl-sn-glycero-3-phosphoethanolamine (n-C18:0) + ATP + Octadecanoate (n-C18:0) → AMP + Phosphatidylethanolamine (dioctadecanoyl, n-C18:0) + Diphosphate | cytosol | 2.3.1.40 | WP_085804193.1 | -
Lysophospholipase L2 (2-acylglycerophosphotidate, n-C18:1) | 2-octadec-11-enoyl-sn-glycerol 3-phosphate + H2O → Glycerol 3-phosphate + 2 H+ + Octadecenoate (n-C18:1) | cytosol | - | WP_085804456.1 | -
2-acyl-glycerophospho-ethanolamine acyltransferase (n-C18:1) | 2-Acyl-sn-glycero-3-phosphoethanolamine (n-C18:1) + ATP + Octadecenoate (n-C18:1) → AMP + Phosphatidylethanolamine (dioctadec-11-enoyl, n-C18:1) + Diphosphate | cytosol | - | WP_085804193.1 | -
Lysophospholipase L2 (2-acylglycerophosphoethanolamine, n-C16:0) | 2-Acyl-sn-glycero-3-phosphoethanolamine (n-C16:0) + H2O → Sn-Glycero-3-phosphoethanolamine + H+ + Hexadecanoate (n-C16:0) | cytosol | 3.1.1.5 | WP_085804456.1 | -
Glycerophosphodiester phosphodiesterase (Glycerophosphoethanolamine) | Sn-Glycero-3-phosphoethanolamine + H2O → Ethanolamine + Glycerol 3-phosphate + H+ | cytosol | 3.1.4.46 | WP_085804754.1 or WP_085806407.1 | -
Lysophospholipase L2 (2-acylglycerophosphoethanolamine, n-C18:0) | 2-Acyl-sn-glycero-3-phosphoethanolamine (n-C18:0) + H2O → Sn-Glycero-3-phosphoethanolamine + H+ + Octadecanoate (n-C18:0) | cytosol | 3.1.1.5 | WP_085804456.1 | -
Lysophospholipase L2 (2-acylglycerophosphoglycerol, n-C18:1) | 2-Acyl-sn-glycero-3-phosphoglycerol (n-C18:1) + H2O → Glycerophosphoglycerol + H+ + Octadecenoate (n-C18:1) | cytosol | - | WP_085804456.1 | -
Glycerophosphodiester phosphodiesterase (Glycerophosphoglycerol) | Glycerophosphoglycerol + H2O → Glycerol + Glycerol 3-phosphate + H+ | cytosol | 3.1.4.46 | WP_085804754.1 | -
Phosphatidylglycerol phosphate phosphatase (periplasm, n-C14:0) | H2O + Phosphatidylglycerophosphate (didodecanoyl, n-C12:0) → Phosphatidylglycerol (didodecanoyl, n-C12:0) + Phosphate | periplasm | 3.1.3.27 | WP_085805303.1 | -
Cardiolipin synthase (periplasmic, n-C12:0) | 2 Phosphatidylglycerol (didodecanoyl, n-C12:0) ⇌ Cardiolipin (tetradodecanoyl, n-C12:0) + Glycerol | periplasm | - | WP_085804116.1 or WP_085806106.1 | -
Cardiolipin hydrolase (periplasm, n-C12:0) | Cardiolipin (tetradodecanoyl, n-C12:0) + H2O → H+ + 1,2-didodecanoyl-sn-glycerol 3-phosphate + Phosphatidylglycerol (didodecanoyl, n-C12:0) | periplasm | - | - | -
Phospholipase A1 (phosphatidate, n-C12:0) (periplasm) | H2O + 1,2-didodecanoyl-sn-glycerol 3-phosphate → 2-dodecanoyl-sn-glycerol 3-phosphate + Dodecanoate (n-C12:0) | periplasm | 3.1.1.32 | - | -
Cardiolipin synthase (periplasmic, n-C14:0) | 2 Phosphatidylglycerol (ditetradecanoyl, n-C14:0) ⇌ Cardiolipin (tetratetradecanoyl, n-C14:0) + Glycerol | periplasm | - | WP_085804116.1 or WP_085806106.1 | -
Cardiolipin hydrolase (periplasm, n-C14:0) | Cardiolipin (tetratetradecanoyl, n-C14:0) + H2O → H+ + 1,2-ditetradecanoyl-sn-glycerol 3-phosphate + Phosphatidylglycerol (ditetradecanoyl, n-C14:0) | periplasm | - | - | -
Phospholipase A1 (phosphatidate, n-C14:0) (periplasm) | H2O + 1,2-ditetradecanoyl-sn-glycerol 3-phosphate → 2-tetradecanoyl-sn-glycerol 3-phosphate + Tetradecanoate (n-C14:0) | periplasm | 3.1.1.32 | - | -
Cardiolipin synthase (periplasmic, n-C14:1) | 2 Phosphatidylglycerol (ditetradec-7-enoyl, n-C14:1) ⇌ Cardiolipin (tetratetradec-7-enoyl, n-C14:1) + Glycerol | periplasm | - | WP_085804116.1 or WP_085806106.1 | -
Cardiolipin hydrolase (periplasm, n-C14:1) | Cardiolipin (tetratetradec-7-enoyl, n-C14:1) + H2O → H+ + 1,2-ditetradec-7-enoyl-sn-glycerol 3-phosphate + Phosphatidylglycerol (ditetradec-7-enoyl, n-C14:1) | periplasm | - | - | -
Phospholipase A1 (phosphatidate, n-C14:1) (periplasm) | H2O + 1,2-ditetradec-7-enoyl-sn-glycerol 3-phosphate → 2-tetradec-7-enoyl-sn-glycerol 3-phosphate + Tetradecenoate (n-C14:1) | periplasm | 3.1.1.32 | - | -
Cardiolipin synthase (periplasmic, n-C16:0) | 2 Phosphatidylglycerol (dihexadecanoyl, n-C16:0) ⇌ Cardiolipin (tetrahexadecanoyl, n-C16:0) + Glycerol | periplasm | - | WP_085804116.1 or WP_085806106.1 | -
Cardiolipin hydrolase (periplasm, n-C16:0) | Cardiolipin (tetrahexadecanoyl, n-C16:0) + H2O → H+ + 1,2-dihexadecanoyl-sn-glycerol 3-phosphate + Phosphatidylglycerol (dihexadecanoyl, n-C16:0) | periplasm | - | - | -
Phospholipase A1 (phosphatidate, n-C16:0) (periplasm) | H2O + 1,2-dihexadecanoyl-sn-glycerol 3-phosphate → 2-hexadecanoyl-sn-glycerol 3-phosphate + Hexadecanoate (n-C16:0) | periplasm | 3.1.1.32 | - | -
Cardiolipin synthase (periplasmic, n-C16:1) | 2 Phosphatidylglycerol (dihexadec-9-enoyl, n-C16:1) ⇌ Cardiolipin (tetrahexadec-9-enoyl, n-C16:1) + Glycerol | periplasm | - | WP_085804116.1 or WP_085806106.1 | -
Cardiolipin hydrolase (periplasm, n-C16:1) | Cardiolipin (tetrahexadec-9-enoyl, n-C16:1) + H2O → H+ + 1,2-dihexadec-9-enoyl-sn-glycerol 3-phosphate + Phosphatidylglycerol (dihexadec-9-enoyl, n-C16:1) | periplasm | - | - | -
Phospholipase A1 (phosphatidate, n-C16:1) (periplasm) | H2O + 1,2-dihexadec-9-enoyl-sn-glycerol 3-phosphate → 2-hexadec-9-enoyl-sn-glycerol 3-phosphate + Hexadecenoate (n-C16:1) | periplasm | - | - | -
Cardiolipin synthase (periplasmic, n-C18:0) | 2 Phosphatidylglycerol (dioctadecanoyl, n-C18:0) ⇌ Cardiolipin (tetraoctadecanoyl, n-C18:0) + Glycerol | periplasm | - | WP_085804116.1 or WP_085806106.1 | -
Cardiolipin hydrolase (periplasm, n-C18:0) | Cardiolipin (tetraoctadecanoyl, n-C18:0) + H2O → H+ + 1,2-dioctadecanoyl-sn-glycerol 3-phosphate + Phosphatidylglycerol (dioctadecanoyl, n-C18:0) | periplasm | - | - | -
Phospholipase A1 (phosphatidate, n-C18:0) (periplasm) | H2O + 1,2-dioctadecanoyl-sn-glycerol 3-phosphate → 2-octadecanoyl-sn-glycerol 3-phosphate + Octadecanoate (n-C18:0) | periplasm | 3.1.1.32 | - | -
Cardiolipin synthase (periplasmic, n-C18:1) | 2 Phosphatidylglycerol (dioctadec-11-enoyl, n-C18:1) ⇌ Cardiolipin (tetraoctadec-11-enoyl, n-C18:1) + Glycerol | periplasm | - | WP_085804116.1 or WP_085806106.1 | -
Cardiolipin hydrolase (periplasm, n-C18:1) | Cardiolipin (tetraoctadec-11-enoyl, n-C18:1) + H2O → H+ + 1,2-dioctadec-11-enoyl-sn-glycerol 3-phosphate + Phosphatidylglycerol (dioctadec-11-enoyl, n-C18:1) | periplasm | - | - | -
Phospholipase A1 (phosphatidate, n-C18:1) (periplasm) | H2O + 1,2-dioctadec-11-enoyl-sn-glycerol 3-phosphate → 2-octadec-11-enoyl-sn-glycerol 3-phosphate + Octadecenoate (n-C18:1) | periplasm | - | - | -
Phospholipase A1 (phosphatidylglycerol, n-C18:1) (periplasm) | H2O + Phosphatidylglycerol (dioctadec-11-enoyl, n-C18:1) → 2-Acyl-sn-glycero-3-phosphoglycerol (n-C18:1) + H+ + Octadecenoate (n-C18:1) | periplasm | - | - | -
Phosphatidylglycerol phosphate phosphatase (periplasm, n-C14:0) | H2O + Phosphatidylglycerophosphate (ditetradecanoyl, n-C14:0) → Phosphatidylglycerol (ditetradecanoyl, n-C14:0) + Phosphate | periplasm | - | WP_085805303.1 | -
Phosphatidylglycerol phosphate phosphatase (periplasm, n-C14:1) | H2O + Phosphatidylglycerophosphate (ditetradec-7-enoyl, n-C14:1) → Phosphatidylglycerol (ditetradec-7-enoyl, n-C14:1) + Phosphate | periplasm | - | WP_085805303.1 | -
Phosphatidylglycerol phosphate phosphatase (periplasm, n-C16:0) | H2O + Phosphatidylglycerophosphate (dihexadecanoyl, n-C16:0) → Phosphatidylglycerol (dihexadecanoyl, n-C16:0) + Phosphate | periplasm | 3.1.3.27 | WP_085805303.1 | -
Phosphatidylglycerol phosphate phosphatase (periplasm, n-C16:1) | H2O + Phosphatidylglycerophosphate (dihexadec-9-enoyl, n-C16:1) → Phosphatidylglycerol (dihexadec-9-enoyl, n-C16:1) + Phosphate | periplasm | 3.1.3.27 | WP_085805303.1 | -
Phosphatidylglycerol phosphate phosphatase (periplasm, n-C18:0) | H2O + Phosphatidylglycerophosphate (dioctadecanoyl, n-C18:0) → Phosphatidylglycerol (dioctadecanoyl, n-C18:0) + Phosphate | periplasm | 3.1.3.27 | WP_085805303.1 | -
Phosphatidylglycerol phosphate phosphatase (periplasm, n-C18:1) | H2O + Phosphatidylglycerophosphate (dioctadec-11-enoyl, n-C18:1) → Phosphatidylglycerol (dioctadec-11-enoyl, n-C18:1) + Phosphate | periplasm | 3.1.3.27 | WP_085805303.1 | -
Phospholipase A1 (phosphatidylethanolamine, n-C12:0) (periplasm) | H2O + Phosphatidylethanolamine (didodecanoyl, n-C12:0) → 2-Acyl-sn-glycero-3-phosphoethanolamine (n-C12:0) + Dodecanoate (n-C12:0) + H+ | periplasm | - | - | -
Phospholipase A1 (phosphatidylethanolamine, n-C14:0) (periplasm) | H2O + Phosphatidylethanolamine (ditetradecanoyl, n-C14:0) → 2-Acyl-sn-glycero-3-phosphoethanolamine (n-C14:0) + H+ + Tetradecanoate (n-C14:0) | periplasm | - | - | -
Phospholipase A1 (phosphatidylethanolamine, n-C14:1) (periplasm) | H2O + Phosphatidylethanolamine (ditetradec-7-enoyl, n-C14:1) → 2-Acyl-sn-glycero-3-phosphoethanolamine (n-C14:1) + H+ + Tetradecenoate (n-C14:1) | periplasm | - | - | -
Phospholipase A1 (phosphatidylethanolamine, n-C16:0) (periplasm) | H2O + Phosphatidylethanolamine (dihexadecanoyl, n-C16:0) → 2-Acyl-sn-glycero-3-phosphoethanolamine (n-C16:0) + H+ + Hexadecanoate (n-C16:0) | periplasm | 3.1.1.32 | - | -
Phospholipase A1 (phosphatidylethanolamine, n-C18:0) (periplasm) | H2O + Phosphatidylethanolamine (dioctadecanoyl, n-C18:0) → 2-Acyl-sn-glycero-3-phosphoethanolamine (n-C18:0) + H+ + Octadecanoate (n-C18:0) | periplasm | 3.1.1.32 | - | -
Phospholipase A1 (phosphatidylethanolamine, n-C18:1) (periplasm) | H2O + Phosphatidylethanolamine (dioctadec-11-enoyl, n-C18:1) → 2-Acyl-sn-glycero-3-phosphoethanolamine (n-C18:1) + H+ + Octadecenoate (n-C18:1) | periplasm | - | - | -